Organism: Brachypodium distachyon
Source: MapMan bin assignment (PLAZA 5.0)

Genes assigned to this bin (2):
- Bradi5g15612
- LOC100836490 (uncharacterized LOC100836490)

MapMan bin: Photosynthesis > calvin cycle > ribulose-1,5-bisphosphat carboxylase/oxygenase (RuBisCo) activity > RuBisCo assembly > assembly factor (BSD2)
Identifier: 1.2.1.2.7
Parent bin: Photosynthesis > calvin cycle > ribulose-1,5-bisphosphat carboxylase/oxygenase (RuBisCo) activity > RuBisCo assembly
